# Cell cycle organisation > cytokinesis > preprophase microtubule organization > TON1-TRM-PP2A (TTP) preprophase band formation complex > component TRM

Organism: Calamus simplicifolius
Source: MapMan bin assignment (PLAZA 5.0)

Genes assigned to this bin (3):
- CALSI_Maker00004659
- CALSI_Maker00016568
- CALSI_Maker00048932

Identifier: 13.4.1.2.2
Parent bin: Cell cycle organisation > cytokinesis > preprophase microtubule organization > TON1-TRM-PP2A (TTP) preprophase band formation complex
